Organism: Glycine max
Source: MapMan bin assignment (MapMan store resource 533)

Component (13):
LOC100786598, LOC100796371, LOC100807401, LOC100779027, LOC100781185, LOC732582, LOC100789289, LOC100785622, LOC100784487, LOC100780531, LOC100806907, LOC100787058, LOC100799688

Component (18):
LOC100781043, LOC100781525, LOC100784236, LOC100788253, LOC100793406, LOC100797652, LOC100797894, LOC100798849, LOC100801608, LOC100801893, LOC100816898, LOC100818878, LOC100819408, LOC100819883, TUBB, TUBB1, TUBB2, TUBB3

MapMan bin: Cytoskeleton organisation > microtubular network > alpha-beta-Tubulin heterodimer
Identifier: 20.1.1
Parent bin: Cytoskeleton organisation > microtubular network
Child terms with annotated genes: Cytoskeleton organisation > microtubular network > alpha-beta-Tubulin heterodimer > component alpha-Tubulin (13); Cytoskeleton organisation > microtubular network > alpha-beta-Tubulin heterodimer > component beta-Tubulin (18)
